MapMan bin: Multi-process regulation > UPR (Unfolded Protein Response) signalling > IRE1-bZIP60 pathway > regulatory mediator (SVB)
Species: Avicennia marina
Database: MapMan bin assignment (PLAZA 5.0)
Identifier: 27.11.1.3
Parent bin: Multi-process regulation > UPR (Unfolded Protein Response) signalling > IRE1-bZIP60 pathway

Genes assigned to this bin (8):
- MSTRG.14773
- MSTRG.16241
- MSTRG.16413
- MSTRG.20370
- MSTRG.27928
- MSTRG.4604
- MSTRG.7486
- MSTRG.9328
